# RNA processing > RNA modification > methylthiolation > tRNA methylthiotransferase

Organism: Solanum lycopersicum
Source: MapMan bin assignment (PLAZA 5.0)

Genes assigned to this bin (1):
- LOC101256832 (uncharacterized LOC101256832)

Identifier: 16.5.6.1
Parent bin: RNA processing > RNA modification > methylthiolation
